Unassigned in Paraburkholderia fungorum
Subsystem of Paraburkholderia_fungorum_MAG_03_testmultiplegenomes (TheMEMOLab/SalmonMicrobialGenomeAtlas_SMGA), a genome-scale metabolic model of Paraburkholderia fungorum. It holds 3 reactions and 4 genes.

- Propinol adenylate + CoA <-> AMP + H+ + Propanoyl-CoA in the cytosol. Propinol Adenylate:Coa Ligase (AMP-Forming) Ec:6.2.1.17 Ec:6.2.1.1, encoded by Paraburkholderia_fungorum_MAG_03__testmultiplegenomes.RAST.CDS.2465 or Paraburkholderia_fungorum_MAG_03__testmultiplegenomes.RAST.CDS.4533.
- Isocitrate + NADP+ <-> oxalatosuccinate(3-) + H+ + NADPH in the cytosol. Isocitrate:NADP+ Oxidoreductase (Decarboxylating) Ec:1.1.1.42, encoded by Paraburkholderia_fungorum_MAG_03__testmultiplegenomes.RAST.CDS.6232 or Paraburkholderia_fungorum_MAG_03__testmultiplegenomes.RAST.CDS.2834.
- oxalatosuccinate(3-) + H+ -> 2-Oxoglutarate + CO2 in the cytosol. Oxalosuccinate:NADP+ Oxidoreductase (Decarboxylating) Ec:1.1.1.42, encoded by Paraburkholderia_fungorum_MAG_03__testmultiplegenomes.RAST.CDS.6232 or Paraburkholderia_fungorum_MAG_03__testmultiplegenomes.RAST.CDS.2834.